Organism: Helicobacter cinaedi CCUG 18818 = ATCC BAA-847
Category: Metabolite Pathway / Metabolic
Propagated by homology from SMP0000835

Reactions among these elements:
1. 2-Aminoacrylic acid => 2-iminopropanoate
2. 2-iminopropanoate + Water + Hydrogen Ion => Ammonium + Pyruvic acid
3. NAD + Coenzyme A + Pyruvic acid => Acetyl-CoA + Carbon dioxide + NADH
4. 2-Aminobenzoic acid + Phosphoribosyl pyrophosphate => Pyrophosphate +  N-(5-phosphoribosyl)-anthranilate; enzyme: Anthranilate phosphoribosyltransferase

Proteins:
Anthranilate synthase component 1; Anthranilate phosphoribosyltransferase; N-(5'-phosphoribosyl)anthranilate isomerase; Tryptophan synthase alpha chain; Tryptophan synthase beta chain; Aminotransferase; 4-hydroxy-3-methylbut-2-enyl diphosphate reductase

Genes in the diagram:
trpD, trpF, ispH

Compounds and other labels in the diagram:
(1S,2R)-1-C-(indol-3-yl)glycerol 3-phosphate; 1-(o-carboxyphenylamino)-1'-deoxyribulose 5'-phosphate; 2-Aminoacrylic acid; 2-Aminobenzoic acid; 2-iminopropanoate; Acetyl-CoA; Ammonium; Anthranilate phosphoribosyltransferase; Anthranilate synthase component 1; Carbon dioxide; Chorismate; Coenzyme A; D-Glutamine; D-Glyceraldehyde 3-phosphate; Hydrogen Ion; Indole; L-Glutamic acid; L-Glutamine; L-Serine; L-Tryptophan;  N-(5-phosphoribosyl)-anthranilate; NAD; NADH; Phosphoribosyl pyrophosphate; Pyrophosphate; Pyruvic acid; Water

Summary:
The biosynthesis of L-tryptophan begins with L-glutamine interacting with a chorismate through a anthranilate synthase which results in a L-glutamic acid, a pyruvic acid, a hydrogen ion and a 2-aminobenzoic acid. The aminobenzoic acid interacts with a phosphoribosyl pyrophosphate through an anthranilate synthase component II resulting in a pyrophosphate and a N-(5-phosphoribosyl)-anthranilate. The latter compound is then metabolized by an indole-3-glycerol phosphate synthase / phosphoribosylanthranilate isomerase resulting in a 1-(o-carboxyphenylamino)-1-deoxyribulose 5'-phosphate. This compound then interacts with a hydrogen ion through a indole-3-glycerol phosphate synthase / phosphoribosylanthranilate isomerase resulting in the release of carbon dioxide, a water molecule and a (1S,2R)-1-C-(indol-3-yl)glycerol 3-phosphate. The latter compound then interacts with a D-glyceraldehyde 3-phosphate and an Indole. The indole interacts with an L-serine through a tryptophan synthase, β subunit dimer resulting in a water molecule and an L-tryptophan. The metabolism of L-tryptophan starts with L-tryptophan being dehydrogenated by a tryptophanase / L-cysteine desulfhydrase resulting in the release of a hydrogen ion, an Indole and a 2-aminoacrylic acid. The latter compound is isomerized into a 2-iminopropanoate. This compound then interacts with a water molecule and a hydrogen ion spontaneously resulting in the release of an Ammonium and a pyruvic acid. The pyruvic acid then interacts with a coenzyme A through a NAD driven pyruvate dehydrogenase complex resulting in the release of a NADH, a carbon dioxide and an Acetyl-CoA

Pathway: Tryptophan Metabolism (SMP0644623)